DTDP-L-rhamnose biosynthesis in Paraplanobispora siamensis

Class: Carbohydrate biosynthesis. Proteins placed by automatic annotation (unreviewed entries).

Member: dTDP-4-dehydrorhamnose 3,5-epimerase (EC 5.1.3.13). Genes: rmlC (Psi01_16470, A0A8J3SDU4)
  dTDP-4-dehydro-6-deoxy-alpha-D-glucose = dTDP-4-dehydro-beta-L-rhamnose [RHEA:16969]
Other members. Genes: rfbD (Psi01_16460, A0A8J3SA61), Psi01_62360 (A0A8J3SJE7)
